Organism: Lonicera japonica
Source: MapMan bin assignment (PLAZA 5.0)

Genes assigned to this bin (8):
Lj2C249T19, Lj4C32T10, Lj5A107T101, Lj5C334T7, Lj7A284G37, Lj7A284T38, Lj7C698G10, Lj9A467T86

MapMan bin: Protein homeostasis > proteolysis > serine-type peptidase activities > S16-class protease (LON)
Identifier: 19.4.2.4
Parent bin: Protein homeostasis > proteolysis > serine-type peptidase activities
